Organism: Streptomyces mesophilus. Proteins placed by automatic annotation (unreviewed entries).

Sub-pathway: L-alanine and anthranilate from L-kynurenine
Step 1 of 1: kynureninase (EC 3.7.1.3). Genes: kynU (G6045_19240, A0A6G4XJQ5)
  3-hydroxy-L-kynurenine + H2O = 3-hydroxyanthranilate + L-alanine + H(+) [RHEA:25143]
  L-kynurenine + H2O = anthranilate + L-alanine + H(+) [RHEA:16813]

Pathway: L-kynurenine degradation (amino-acid degradation) in Streptomyces mesophilus.
